Pathway: Nitrogen metabolism - Planococcus plakortidis
KEGG pathway ppla00910
Organism: Planococcus plakortidis (Prokaryotes > Bacteria > Bacilli > Planococcus)
The steps and any description are KEGG's general ones. This genome's genes are matched to them by orthology.
Class: Metabolism > Energy metabolism

The biological process of the nitrogen cycle is a complex interplay among different microorganisms catalyzing different reactions, where nitrogen is found in various oxidation states ranging from +5 in nitrate to -3 in ammonia. The core nitrogen cycle involves four reduction pathways and two oxidation pathways. Nitrogen fixation is the process of reducing atmospheric molecular nitrogen to ammonia, a biologically useful reduced form incorporated into amino acids and other vital compounds. The ability of fixing atmospheric nitrogen by the nitrogenase enzyme complex is present in restricted prokaryotes (diazotrophs). The other reduction pathways are assimilatory nitrate reduction and dissimilatory nitrate reduction both for conversion to ammonia, and denitrification. Denitrification is a respiration in which nitrate or nitrite is reduced as a terminal electron acceptor under low oxygen or anoxic conditions, producing gaseous nitrogen compounds (N2, NO and N2O) to the atmosphere. The two oxidation pathways are nitrification and anaerobic ammonium oxidation (anammox). Nitrification is the oxidation of ammonia (NH3) with oxygen into nitrite followed by the oxidation of nitrite into nitrate. The first step is performed by ammonia-oxidizing microorganisms (e.g., Nitrosomonas and Nitrosococcus) and the second step by nitrite-oxidizing microorganisms (e.g., Nitrobacter). Anammox is a biochemical process of oxidizing ammonium (NH4+) into dinitrogen gas (N2) using nitrite as an electron acceptor. It occurs in the anammoxosome, a membrane bound compartment inside the cytoplasm, of anammox bacteria (e.g., Planctomycetes).

Reactions
* Ammonia => L-Glutamine. ATP + L-Glutamate + Ammonia <=> ADP + Orthophosphate + L-Glutamine (R00253, EC 6.3.1.2). Catalysed by glutamine synthetase: BBI15_05005.
* L-Glutamate <=> Ammonia. L-Glutamate + NAD+ + H2O <=> 2-Oxoglutarate + Ammonia + NADH + H+ (R00243, EC 1.4.1.2, 1.4.1.3). Catalysed by glutamate dehydrogenase: BBI15_01690, BBI15_16110; glutamate dehydrogenase (NAD(P)+): BBI15_13540.
* L-Glutamate <=> Ammonia. L-Glutamate + NADP+ + H2O <=> 2-Oxoglutarate + Ammonia + NADPH + H+ (R00248, EC 1.4.1.13, 1.4.1.3, 1.4.1.4). Catalysed by glutamate dehydrogenase (NAD(P)+): BBI15_13540; glutamate dehydrogenase (NADP+): BBI15_03565; glutamate synthase (NADPH) large chain: BBI15_09645; glutamate synthase (NADPH) small chain: BBI15_09640.
* L-Glutamine => L-Glutamate. 2 L-Glutamate + NADP+ <=> L-Glutamine + 2-Oxoglutarate + NADPH + H+ (R00114, EC 1.4.1.13). Catalysed by glutamate synthase (NADPH) large chain: BBI15_09645; glutamate synthase (NADPH) small chain: BBI15_09640.
* CO2 => HCO3-. HCO3- + H+ <=> CO2 + H2O (R10092, EC 4.2.1.1). Catalysed by carbonic anhydrase: BBI15_00505; carbonic anhydrase: BBI15_01900.
* 2-Nitropropane => Nitrite. Ethylnitronate + Oxygen + Reduced FMN <=> Acetaldehyde + Nitrite + FMN + H2O (R00025, EC 1.13.12.16). Catalysed by nitronate monooxygenase: BBI15_09070, BBI15_13795.
